(R)-pantothenate biosynthesis in Ichthyobacterium seriolicida

Class: Cofactor biosynthesis. Proteins placed by automatic annotation (unreviewed entries).

Sub-pathway: (R)-pantoate from 3-methyl-2-oxobutanoate
Step 1 of 2: 3-methyl-2-oxobutanoate hydroxymethyltransferase (EC 2.1.2.11). Genes: panB (JBKA6_0033, A0A1J1E400)
  (6R)-5,10-methylene-5,6,7,8-tetrahydrofolate + 3-methyl-2-oxobutanoate + H2O = 2-dehydropantoate + (6S)-5,6,7,8-tetrahydrofolate [RHEA:11824]

Sub-pathway: (R)-pantothenate from (R)-pantoate and beta-alanine
Step 1 of 1: pantoate--beta-alanine ligase (AMP-forming) (EC 6.3.2.1). Genes: panC (JBKA6_0915, A0A1J1EBP4)
  (R)-pantoate + beta-alanine + ATP = (R)-pantothenate + AMP + diphosphate + H(+) [RHEA:10912]
